A KEGG organism pathway
Organism: Veillonella rodentium (Prokaryotes > Bacteria > other Bacillota > Veillonella)
Derived from the reference map by orthology, which does not show that the pathway is active here.

Reaction sequence 1
Step 1: D-Fructose 6-phosphate => D-Glucosamine 6-phosphate. L-Glutamine + D-Fructose 6-phosphate <=> L-Glutamate + D-Glucosamine 6-phosphate (R00768, EC 2.6.1.16). Catalysed by glutamine---fructose-6-phosphate transaminase (isomerizing): glmS (44547418_00312).
Step 2: D-Glucosamine 6-phosphate <=> alpha-D-Glucosamine 1-phosphate. alpha-D-Glucosamine 1-phosphate <=> D-Glucosamine 6-phosphate (R02060, EC 5.4.2.10). Catalysed by phosphoglucosamine mutase: glmM (44547418_00309).
Step 3: alpha-D-Glucosamine 1-phosphate => N-Acetyl-alpha-D-glucosamine 1-phosphate. Acetyl-CoA + alpha-D-Glucosamine 1-phosphate <=> CoA + N-Acetyl-alpha-D-glucosamine 1-phosphate (R05332, EC 2.3.1.157). Catalysed by bifunctional UDP-N-acetylglucosamine pyrophosphorylase / glucosamine-1-phosphate N-acetyltransferase: glmU (44547418_00628).
Step 4: N-Acetyl-alpha-D-glucosamine 1-phosphate => UDP-N-acetyl-alpha-D-glucosamine. UTP + N-Acetyl-alpha-D-glucosamine 1-phosphate <=> Diphosphate + UDP-N-acetyl-alpha-D-glucosamine (R00416, EC 2.7.7.23). Catalysed by bifunctional UDP-N-acetylglucosamine pyrophosphorylase / glucosamine-1-phosphate N-acetyltransferase: glmU.
Step 5: UDP-N-acetyl-alpha-D-glucosamine => UDP-N-acetyl-3-(1-carboxyvinyl)-D-glucosamine. Phosphoenolpyruvate + UDP-N-acetyl-alpha-D-glucosamine <=> UDP-N-acetyl-3-(1-carboxyvinyl)-D-glucosamine + Orthophosphate (R00660, EC 2.5.1.7). Catalysed by UDP-N-acetylglucosamine 1-carboxyvinyltransferase: murAA (44547418_00539).
Step 6: UDP-N-acetyl-3-(1-carboxyvinyl)-D-glucosamine => UDP-N-acetylmuramate. UDP-N-acetylmuramate + NAD+ <=> UDP-N-acetyl-3-(1-carboxyvinyl)-D-glucosamine + NADH + H+ (R03191, EC 1.3.1.98). Catalysed by UDP-N-acetylmuramate dehydrogenase: murB (44547418_01405). Alternatively: UDP-N-acetylmuramate + NADP+ <=> UDP-N-acetyl-3-(1-carboxyvinyl)-D-glucosamine + NADPH + H+ (R03192, EC 1.3.1.98). Catalysed by UDP-N-acetylmuramate dehydrogenase: murB.

Reaction sequence 2
Step 1: UDP-glucose => UDP-glucuronate. UDP-glucose + H2O + 2 NAD+ <=> UDP-glucuronate + 2 NADH + 2 H+ (R00286, EC 1.1.1.22). Catalysed by UDPglucose 6-dehydrogenase: ugd (44547418_00704).
Step 2: UDP-glucuronate <=> UDP-D-galacturonate (R01385, EC 5.1.3.6). Catalysed by UDP-glucuronate 4-epimerase: rfbB_2 (44547418_00703).

Reaction sequence 3
Step 1: UDP-glucose <=> UDP-alpha-D-galactose (R00291, EC 5.1.3.2). Catalysed by UDP-glucose 4-epimerase: galE_1 (44547418_00677), galE_2 (44547418_00680).
Step 2: UDP-alpha-D-galactose <=> UDP-alpha-D-galactofuranose (R00505, EC 5.4.99.9). Catalysed by UDP-galactopyranose mutase: glf (44547418_00076).

Reaction sequence 4 (genes listed for only part of it)
Step 1: alpha-D-Glucose => alpha-D-Glucose 6-phosphate. Reaction R01786 or R02189. No gene is listed for this step.
Step 2: alpha-D-Glucose 6-phosphate <=> D-Glucose 1-phosphate. D-Glucose 1-phosphate <=> alpha-D-Glucose 6-phosphate (R00959, EC 5.4.2.2). Catalysed by phosphoglucomutase: pgm (44547418_01646).
Step 3: D-Glucose 1-phosphate <=> UDP-glucose. UTP + D-Glucose 1-phosphate <=> Diphosphate + UDP-glucose (R00289, EC 2.7.7.9). Catalysed by UTP--glucose-1-phosphate uridylyltransferase: gtaB (44547418_00669).

Further reactions
* UDP-glucuronate => UDP-D-xylose. UDP-glucuronate <=> UDP-D-xylose + CO2 (R01384, EC 4.1.1.35). Catalysed by UDP-glucuronate decarboxylase: rfbB_1 (44547418_00697).
* UDP-N-acetyl-alpha-D-glucosamine <=> UDP-N-acetyl-D-mannosamine (R00420, EC 5.1.3.14). Catalysed by UDP-N-acetylglucosamine 2-epimerase (non-hydrolysing): mnaA (44547418_01642).
* Chitobiose => N-Acetyl-D-glucosamine. Chitobiose + H2O <=> 2 N-Acetyl-D-glucosamine (R00022, EC 3.2.1.52). Catalysed by beta-N-acetylhexosaminidase: 44547418_01871, ybbD (44547418_00031).
* alpha-D-Glucose 6-phosphate <=> beta-D-Fructose 6-phosphate (R02740, EC 5.3.1.9). Catalysed by glucose-6-phosphate isomerase: pgi (44547418_00679).
* alpha-D-Glucose 6-phosphate <=> D-Fructose 6-phosphate (R13199, EC 5.3.1.9). Catalysed by glucose-6-phosphate isomerase: pgi.
* UDP-L-arabinose <=> UDP-L-arabinofuranose (R09009, EC 5.4.99.9). Catalysed by UDP-galactopyranose mutase: glf.

Compounds on the reference map, across all species
UDP-glucose; D-Glucose; UDP-N-acetyl-alpha-D-glucosamine; UDP-alpha-D-galactose; D-Fructose 6-phosphate; D-Fructose; GDP-mannose; D-Glucose 1-phosphate; CMP-N-acetylneuraminate; N-Acetyl-D-glucosamine; D-Mannose; UDP-glucuronate; D-Xylose; UDP-D-xylose; D-Glucuronate; UDP-N-acetyl-D-galactosamine; D-Arabinose; L-Arabinose; alpha-D-Glucose; N-Acetylneuraminate; D-Mannose 6-phosphate; GDP-L-fucose; D-Glucosamine; D-Galacturonate; D-Glucosamine 6-phosphate; N-Acetyl-D-glucosamine 6-phosphate; GDP-glucose; alpha-D-Galactose 1-phosphate; Chitin; ADP-glucose; CDP-glucose; UDP-D-galacturonate; D-Mannose 1-phosphate; N-Acetyl-D-mannosamine; alpha-D-Glucose 6-phosphate; Pectin; Chitosan; UDP-L-arabinose; GDP-D-mannuronate; alpha-D-Galactose; Ferricytochrome b5; Ferrocytochrome b5; L-Fucose; UDP-N-acetylmuramate; N-Acetyl-D-galactosamine; UDP-N-acetyl-D-mannosamine; CDP-4-dehydro-6-deoxy-D-glucose; GDP-4-dehydro-6-deoxy-D-mannose; UDP-apiose; Chitobiose; CDP-abequose; UDP-L-rhamnose; GDP-L-galactose; 1,4-beta-D-Xylan; Arabinan; N-Acetylmuramate; GDP-6-deoxy-D-talose; L-Fucose 1-phosphate; GDP-6-deoxy-D-mannose; N-Glycoloyl-neuraminate; CDP-3,6-dideoxy-D-glucose; CDP-3,6-dideoxy-D-mannose; CMP-N-glycoloylneuraminate; UDP-alpha-D-galactofuranose; beta-L-Arabinose 1-phosphate; 1-Phospho-alpha-D-galacturonate; UDP-4-dehydro-6-deoxy-D-glucose; N-Acetyl-D-mannosamine 6-phosphate; CDP-4-dehydro-3,6-dideoxy-D-glucose; N-Acetyl-alpha-D-glucosamine 1-phosphate; UDP-N-acetyl-2-amino-2-deoxy-D-glucuronate; UDP-2-acetamido-4-dehydro-2,6-dideoxyglucose; UDP-2-acetamido-4-amino-2,4,6-trideoxy-alpha-D-glucose; UDP-N-acetyl-3-(1-carboxyvinyl)-D-glucosamine; D-Glucuronate 1-phosphate; D-Glucosaminide; alpha-D-Glucosamine 1-phosphate; UDP-N-acetyl-D-mannosaminouronate; N-Acetylneuraminate 9-phosphate; D-Galactosamine 6-phosphate; UDP-6-sulfoquinovose; UDP-N-acetyl-D-galactosaminuronic acid; GDP-L-gulose; UDP-L-Ara4N; UDP-L-Ara4FN; UDP-L-Ara4O; Undecaprenyl phosphate alpha-L-Ara4FN; Undecaprenyl phosphate alpha-L-Ara4N; alpha-D-Arabinopyranose 1-phosphate; N-Acetylmuramic acid 6-phosphate; GDP-D-arabinopyranose; CDP-4-dehydro-3,6-dideoxy-D-glucose epimer; CDP-ascarylose; UDP-4-keto-rhamnose; N-Acetyl-alpha-D-galactosamine 1-phosphate; UDP-L-arabinofuranose; UDP-2,3-diacetamido-2,3-dideoxy-alpha-D-glucuronate; UDP-2,3-diacetamido-2,3-dideoxy-alpha-D-mannuronate; 1,6-Anhydro-N-acetyl-beta-muramate; UDP-2-acetamido-2,6-dideoxy-beta-L-arabino-hexos-4-ulose; UDP-4-amino-4,6-dideoxy-N-acetyl-beta-L-altrosamine; UDP-2,4-bis(acetamido)-2,4,6-trideoxy-beta-L-altropyranose; 2,4-Bis(acetamido)-2,4,6-trideoxy-beta-L-altropyranose; Pseudaminic acid; CMP-pseudaminic acid; UDP-N,N'-diacetylbacillosamine; UDP-2-acetamido-3-amino-2,3-dideoxy-alpha-D-glucuronate; UDP-2-acetamido-2-deoxy-alpha-D-ribo-hex-3-uluronate; N,N'-Diacetyllegionaminate; CMP-N,N'-diacetyllegionaminate; 2,4-Diacetamido-2,4,6-trideoxy-D-mannopyranose; GDP-4-amino-4,6-dideoxy-alpha-D-mannose; GDP-4-acetamido-4,6-dideoxy-alpha-D-mannose; 3-Deoxy-D-glycero-D-galacto-non-2-ulopyranosonate; N-Acetylmuramic acid alpha-1-phosphate; 3-Deoxy-D-glycero-D-galacto-non-2-ulopyranosonate 9-phosphate; CMP-3-deoxy-D-glycero-D-galacto-non-2-ulopyranosonate; alpha-D-Galactosamine 1-phosphate

This pathway is Amino sugar and nucleotide sugar metabolism - Veillonella rodentium.
KEGG pathway vrm00520
Class: Metabolism > Carbohydrate metabolism

Modules complete in this genome
* UDP-GlcNAc biosynthesis, prokaryotes, Fru-6P => UDP-GlcNAc (M00909)
* UDP-MurNAc biosynthesis, Fru-6P => UDP-MurNAc (M00995)
* UDP-GlcA/GalA biosynthesis, UDP-Glc => UDP-GlcA => UDP-GalA (M00999)
* UDP-Galf biosynthesis, UDP-Glc => UDP-Galf (M01004)

Related pathways
* Glycolysis / Gluconeogenesis; Pentose and glucuronate interconversions; Fructose and mannose metabolism; Galactose metabolism; Ascorbate and aldarate metabolism; Starch and sucrose metabolism; Lipopolysaccharide biosynthesis; Peptidoglycan biosynthesis
